L-methionine biosynthesis via de novo pathway in Porphyromonas endodontalis ATCC 35406

Class: Amino-acid biosynthesis. Proteins placed by automatic annotation (unreviewed entries).

Sub-pathway: L-homoserine from L-aspartate
Step 1 of 3: aspartate kinase (EC 2.7.2.4). Genes: lysC (POREN0001_0037, C3JD48)
  L-aspartate + ATP = 4-phospho-L-aspartate + ADP [RHEA:23776]
Step 2 of 3: aspartate-semialdehyde dehydrogenase (EC 1.2.1.11). Genes: asd (POREN0001_0264, C3JAM7)
  L-aspartate 4-semialdehyde + phosphate + NADP(+) = 4-phospho-L-aspartate + NADPH + H(+) [RHEA:24284]
